Organism: Eucalyptus grandis
Source: MapMan bin assignment (PLAZA 5.0)

Genes assigned to this bin (3):
- LOC104425881 (CDT1-like protein a, chloroplastic)
- LOC104426581 (CDT1-like protein a, chloroplastic)
- LOC104427667 (uncharacterized LOC104427667)

MapMan bin: Cell cycle organisation > DNA replication > preinitiation > helicase auxiliary factor (CDT1)
Identifier: 13.2.1.3
Parent bin: Cell cycle organisation > DNA replication > preinitiation
